Pyridoxal 5'-phosphate biosynthesis in Xylaria multiplex

Class: Cofactor biosynthesis. Proteins placed by automatic annotation (unreviewed entries).

Member: pyridoxal 5'-phosphate synthase (glutamine hydrolyzing) (EC 4.3.3.6). Genes: GQX73_g9906 (A0A7C8IHA2)
  aldehydo-D-ribose 5-phosphate + D-glyceraldehyde 3-phosphate + L-glutamine = pyridoxal 5'-phosphate + L-glutamate + phosphate + 3 H2O + H(+) [RHEA:31507]
